Cladophialophora yegresii CBS 114405 (Claye1)

Carbohydrate-active enzymes of this genome, by CAZy family (JGI protein ids).
Taxonomy ID: 1182544
Lineage: cellular organisms; Eukaryota; Opisthokonta; Fungi; Dikarya; Ascomycota; saccharomyceta; Pezizomycotina; leotiomyceta; Eurotiomycetes; Chaetothyriomycetidae; Chaetothyriales; Herpotrichiellaceae; Cladophialophora; Cladophialophora yegresii
PMID: 28348446
Glycoside Hydrolases (GH) in 145 proteins; GlycosylTransferases (GT) in 87 proteins; Carbohydrate Esterases (CE) in 5 proteins; Auxiliary Activitys (AA) in 41 proteins; Carbohydrate-Binding Modules (CBM) in 12 proteins

GH1 (1): 60
GH2 (3): 9647; 7246; 4107
GH3 (7): 5455; 9330; 3299; 2031; 3412; 9047; 708
GH5 (8): 7850; 106; 1184; 1421; 4199; 175; 2542; 9184
GH10 (1): 7846
GH11 (1): 6430
GH12 (1): 3324
GH13 (7): 7964; 5881; 2845; 7840; 5238; 5981; 9131
GH13+GH133 (1): 1177
GH13+GT5 (1): 3000
GH15 (1): 1001
GH15+CBM20 (1): 6295
GH16 (16): 4556; 908; 8226; 9409; 9076; 7590; 1394; 6899; 10063; 4632; 4052; 1909; 7240; 870; 1372; 9466
GH17 (6): 8209; 5099; 5903; 4344; 1506; 2710
GH18 (4): 4256; 2034; 4897; 4882
GH20 (2): 794; 435
GH27 (2): 653; 1486
GH28 (4): 6538; 6316; 9079; 2040
GH30 (2): 4510; 2669
GH31 (8): 536; 5049; 2084; 5856; 2548; 1341; 320; 2679
GH32 (1): 982
GH35 (1): 3950
GH36 (1): 1882
GH37 (1): 4037
GH38 (1): 5396
GH43 (5): 7743; 4761; 3110; 2187; 7609
GH43+CBMnc (1): 2811
GH47 (7): 3672; 8208; 1661; 5746; 5322; 490; 4346
GH51 (1): 634
GH55 (2): 2129; 9677
GH63 (1): 2903
GH64 (1): 2484
GH65 (1): 5577
GH67 (1): 7752
GH71 (1): 4876
GH72 (3): 8346; 10087; 7671
GH72+CBM43 (1): 3782
GH76 (5): 3441; 4417; 4355; 4960; 8279
GH78 (2): 6317; 6753
GH79 (3): 6163; 3740; 1375
GH81 (1): 9360
GH105 (1): 2024
GH115 (1): 7847
GH125 (1): 8768
GH127 (1): 7412
GH128 (3): 9754; 9101; 3528
GH130 (1): 1090
GH132 (2): 7941; 9648
GH152 (1): 2205
GH154 (1): 8997
GHnc (10): 7885; 8546; 8140; 6820; 6411; 1634; 674; 2070; 6475; 3800
GT1 (6): 5858; 2633; 3771; 4402; 6532; 9417
GT2 (14): 2033; 3542; 4496; 9508; 9977; 292; 3323; 8696; 8170; 5107; 4141; 9509; 6759; 5657
GT3 (1): 4526
GT4 (5): 6399; 8347; 2281; 4998; 2147
GT8 (3): 2826; 9643; 3067
GT15 (4): 8926; 8555; 6608; 4771
GT20 (4): 1236; 3809; 4228; 3814
GT21 (1): 5110
GT22 (4): 7566; 1354; 7406; 2933
GT24 (1): 4181
GT32 (4): 3570; 3505; 1258; 10021
GT33 (1): 7859
GT34 (2): 7320; 266
GT35 (1): 338
GT39 (2): 4673; 1059
GT41 (1): 5716
GT48 (1): 3781
GT50 (1): 1294
GT57 (2): 6702; 9261
GT58 (1): 8375
GT59 (1): 5483
GT62 (4): 8420; 5957; 356; 3217
GT66 (1): 7376
GT69 (5): 2059; 425; 4486; 8042; 1873
GT71 (2): 8427; 8148
GT76 (1): 1070
GT90 (3): 7549; 9025; 53
GT91 (1): 7907
GTnc (9): 1257; 3838; 1910; 7239; 3593; 3598; 3660; 9282; 9075
CE5 (1): 8724
CE9 (2): 5399; 1094
CE15 (1): 7667
CE16 (1): 6545
AA1 (12): 2188; 867; 3119; 2012; 3881; 3311; 734; 344; 4715; 5905; 3097; 5265
AA2 (1): 1407
AA3 (14): 1511; 9683; 9695; 7694; 1297; 3206; 3707; 2202; 3472; 8246; 3118; 9327; 5626; 6211
AA4 (5): 4007; 3683; 300; 8117; 3673
AA5 (4): 47; 2522; 46; 6253
AA6 (1): 849
AA9 (1): 8490
AA11 (2): 8439; 4726
AA12 (1): 1877
CBM1+GH45 (1): 3994
CBM18+GH16 (1): 2503
CBM21 (1): 9799
CBM48 (3): 887; 6095; 4153
CBM48+GH13 (1): 5136
CBM50 (1): 5532
CBM50+CBM50+GHnc (1): 4749